Aromatic Compound degradation in Pseudooceanicola marinus CECT 7751
Subsystem of EMBL GEMs Pseudooceanicola marinus CECT 7751, a genome-scale metabolic model of Pseudooceanicola marinus CECT 7751. It holds 6 reactions and 7 genes.
The model file names no subsystems; reactions are grouped by the subsystem or pathway that their identifiers have in BiGG, VMH, KEGG or MetaCyc, so a group may be only a fragment of its pathway.

reaction | equation | compartment | EC | gene rule | PMID
Benzoylsuccinyl-CoA thiolase | CoA + 4 H+ + O-Succinylbenzoyl-CoA <-> Succinyl-CoA + Benzoyl-CoA | cytosol | - | - | -
Succinyl:4-hydroxybenzoate CoA transferase | 4-Hydroxybenzoate + Succinyl-CoA <-> Succinate + 4 hydroxybenoyl CoA | cytosol | - | - | -
4-hydroxybenzoylCoA reducatse | 6 H+ + 4 hydroxybenoyl CoA + Ferredoxin (reduced form 4:2) -> H2O + Benzoyl-CoA + Ferredoxin (oxidized form 4:2) | cytosol | - | WP_085888347.1 and WP_085888731.1 and WP_085889849.1 | -
Benzyl alcohol dehydrogenase | NAD+ + Benzyl alcohol <-> H+ + NADH + Benzaldehyde | cytosol | 1.1.1.90 | WP_085886789.1 or WP_085888849.1 | -
Benzaldehyde dehydrogenase | H2O + NAD+ + Benzaldehyde -> 2 H+ + NADH + Benzoate | cytosol | 1.2.1.29 | WP_085887740.1 | -
VNDH 2 | H2O + NAD+ + 4-Hydroxybenzaldehyde -> 4-Hydroxybenzoate + 2 H+ + NADH | cytosol | 1.2.1.64 | WP_085887194.1 or WP_085887740.1 | -